Pathway: Ubiquinone and other terpenoid-quinone biosynthesis - Geomonas paludis
KEGG pathway gpl00130
Organism: Geomonas paludis (Prokaryotes > Bacteria > Thermodesulfobacteriota > Geomonas)
Derived from the reference map by orthology, which does not show that the pathway is active here.
Class: Metabolism > Metabolism of cofactors and vitamins

Menaquinone biosynthesis, futalosine pathway (module M00930, complete in this genome):
1) Chorismate => 3-[(1-Carboxyvinyl)oxy]benzoate. Chorismate <=> 3-[(1-Carboxyvinyl)oxy]benzoate + H2O (R10666, EC 4.2.1.151). Catalysed by chorismate dehydratase: M1B72_07710.
2) 3-[(1-Carboxyvinyl)oxy]benzoate => 6-Amino-6-deoxyfutalosine. S-Adenosyl-L-methionine + 3-[(1-Carboxyvinyl)oxy]benzoate + H2O <=> 6-Amino-6-deoxyfutalosine + L-Methionine + HCO3- (R10667, EC 2.5.1.120). Catalysed by aminodeoxyfutalosine synthase: mqnE (M1B72_20780).
3) 6-Amino-6-deoxyfutalosine => Futalosine. 6-Amino-6-deoxyfutalosine + H2O <=> Futalosine + Ammonia (R10695, EC 3.5.4.40). Catalysed by aminodeoxyfutalosine deaminase: M1B72_15240.
4) Futalosine => Dehypoxanthine futalosine. Futalosine + H2O <=> Dehypoxanthine futalosine + Hypoxanthine (R08587, EC 3.2.2.26). Catalysed by futalosine hydrolase: mqnB (M1B72_18695).
5) Dehypoxanthine futalosine => Cyclic dehypoxanthine futalosine. Dehypoxanthine futalosine + S-Adenosyl-L-methionine <=> Cyclic dehypoxanthine futalosine + 5'-Deoxyadenosine + L-Methionine (R08588, EC 1.21.98.1). Catalysed by cyclic dehypoxanthinyl futalosine synthase: mqnC (M1B72_20775).
6) Cyclic dehypoxanthine futalosine => 1,4-Dihydroxy-6-naphthoate. Cyclic dehypoxanthine futalosine <=> 1,4-Dihydroxy-6-naphthoate + Glycerone (R08589, EC 4.1.99.29). Catalysed by 5,8-dihydroxy-2-naphthoate synthase: M1B72_18690.

Further reactions:
- 4-Hydroxybenzoate + all-trans-Polyprenyl diphosphate => 4-Hydroxy-3-polyprenylbenzoate. all-trans-Polyprenyl diphosphate + 4-Hydroxybenzoate <=> 4-Hydroxy-3-polyprenylbenzoate + Diphosphate (R05000, EC 2.5.1.39). Catalysed by 4-hydroxybenzoate polyprenyltransferase: ubiA (M1B72_20790).
- 2-Methoxy-6-all-trans-polyprenyl-1,4-benzoquinol => 5-Methoxy-2-methyl-3-(all-trans-polyprenyl)benzene-1,4-diol. S-Adenosyl-L-methionine + 2-Methoxy-6-all-trans-polyprenyl-1,4-benzoquinol <=> S-Adenosyl-L-homocysteine + 5-Methoxy-2-methyl-3-(all-trans-polyprenyl)benzene-1,4-diol (R09737, EC 2.1.1.201). Catalysed by demethylmenaquinone methyltransferase / 2-methoxy-6-polyprenyl-1,4-benzoquinol methylase: ubiE (M1B72_04180).
- Demethylmenaquinol => Menaquinol. Demethylmenaquinol + S-Adenosyl-L-methionine <=> Menaquinol + S-Adenosyl-L-homocysteine (R09736, EC 2.1.1.163). Catalysed by demethylmenaquinone methyltransferase / 2-methoxy-6-polyprenyl-1,4-benzoquinol methylase: ubiE.
- 4-Hydroxy-3-polyprenylbenzoate => 2-Polyprenylphenol. 2-Polyprenylphenol + CO2 <=> 4-Hydroxy-3-polyprenylbenzoate (R04985, EC 4.1.1.98). Catalysed by 4-hydroxy-3-polyprenylbenzoate decarboxylase: M1B72_13370, M1B72_20795; flavin prenyltransferase: M1B72_20785.
- Phylloquinone => Phylloquinol. Phylloquinone + NADH + H+ <=> Phylloquinol + NAD+ (R03816, EC 1.6.5.2). Catalysed by NAD(P)H dehydrogenase (quinone): M1B72_06885.
- Menaquinone => Menaquinol. Menaquinone + H+ + NADH <=> Menaquinol + NAD+ (R02964, EC 1.6.5.2). Catalysed by NAD(P)H dehydrogenase (quinone): M1B72_06885.
- 2-Polyprenyl-6-methoxy-1,4-benzoquinone + S-Adenosyl-L-methionine <=> 2-Polyprenyl-3-methyl-6-methoxy-1,4-benzoquinone + S-Adenosyl-L-homocysteine (R08774). Catalysed by demethylmenaquinone methyltransferase / 2-methoxy-6-polyprenyl-1,4-benzoquinol methylase: ubiE.

Modules complete in this genome:
- Menaquinone biosynthesis, futalosine pathway (M00930)
